L-proline degradation into L-glutamate in Upupa epops

Class: Amino-acid degradation. Proteins placed by automatic annotation (unreviewed entries).

Sub-pathway: L-glutamate from L-proline
Step 2 of 2: L-glutamate gamma-semialdehyde dehydrogenase (EC 1.2.1.88). Genes: Aldh4a1 (UPUEPO_R09221, A0A7K6AKX3)
  L-glutamate 5-semialdehyde + NAD(+) + H2O = L-glutamate + NADH + 2 H(+) [RHEA:30235]
